Pyridoxal 5'-phosphate salvage in Canicola haemoglobinophilus

Class: Cofactor metabolism. Proteins placed by automatic annotation (unreviewed entries).

Sub-pathway: pyridoxal 5'-phosphate from pyridoxal
Step 1 of 1: pyridoxal kinase (EC 2.7.1.35). Genes: pdxY (NCTC1659_01758, A0A1V4B3Q4)
  pyridoxal + ATP = pyridoxal 5'-phosphate + ADP + H(+) [RHEA:10224]

Sub-pathway: pyridoxal 5'-phosphate from pyridoxine 5'-phosphate
Step 1 of 1: pyridoxal 5'-phosphate synthase (EC 1.4.3.5). Genes: pdxH (NCTC1659_00870, A0A1V4AZJ0)
  pyridoxine 5'-phosphate + O2 = pyridoxal 5'-phosphate + H2O2 [RHEA:15149]
  pyridoxamine 5'-phosphate + O2 + H2O = pyridoxal 5'-phosphate + H2O2 + NH4(+) [RHEA:15817]
